Pathway: Carbon fixation pathways in prokaryotes - Corynebacterium kefirresidentii
KEGG pathway ckf00720
Organism: Corynebacterium kefirresidentii (Prokaryotes > Bacteria > Actinomycetota > Corynebacterium)
Genes are placed on KEGG's reference pathway by orthology. The organism may not use every step.
Class: Metabolism > Energy metabolism

[Phosphate acetyltransferase-acetate kinase pathway, acetyl-CoA => acetate (module M00579, complete in this genome)]
Step 1: Acetyl-CoA <=> Acetyl phosphate. Acetyl-CoA + Orthophosphate <=> CoA + Acetyl phosphate (R00230, EC 2.3.1.8). Catalysed by phosphate acetyltransferase: pta (I6I12_02285).
Step 2: Acetyl phosphate <=> Acetate. ATP + Acetate <=> ADP + Acetyl phosphate (R00315, EC 2.7.2.1). Catalysed by acetate kinase: I6I12_02290.

[Further reactions]
  Acetyl-CoA => Malonyl-CoA. ATP + Acetyl-CoA + HCO3- <=> ADP + Orthophosphate + Malonyl-CoA (R00742, EC 6.4.1.2). Catalysed by acetyl-CoA carboxylase, biotin carboxylase subunit: accC (I6I12_04135); acetyl-CoA carboxylase biotin carboxyl carrier protein: accB (I6I12_04130).
  Succinate <=> Fumarate. Quinone + Succinate <=> Hydroquinone + Fumarate (R02164, EC 1.3.5.1). Catalysed by succinate dehydrogenase flavoprotein subunit: I6I12_11500; succinate dehydrogenase iron-sulfur subunit: I6I12_11495; succinate dehydrogenase cytochrome b subunit: I6I12_11505.
  Fumarate <=> (S)-Malate. (S)-Malate <=> Fumarate + H2O (R01082, EC 4.2.1.2). Catalysed by fumarate hydratase, class II: I6I12_08445.
  Acetoacetyl-CoA => Acetyl-CoA. 2 Acetyl-CoA <=> CoA + Acetoacetyl-CoA (R00238, EC 2.3.1.9). Catalysed by acetyl-CoA C-acetyltransferase: I6I12_04100.
  Pyruvate => Oxaloacetate. ATP + Pyruvate + HCO3- <=> ADP + Orthophosphate + Oxaloacetate (R00344, EC 6.4.1.1). Catalysed by pyruvate carboxylase: I6I12_10200.
  Oxaloacetate => (S)-Malate. (S)-Malate + NAD+ <=> Oxaloacetate + NADH + H+ (R00342, EC 1.1.1.37). Catalysed by malate dehydrogenase: I6I12_03580.
  2-Oxoglutarate => Isocitrate. Isocitrate + NADP+ <=> 2-Oxoglutarate + CO2 + NADPH + H+ (R00267, EC 1.1.1.42). Catalysed by isocitrate dehydrogenase: I6I12_10330.
  Isocitrate => cis-Aconitate. Isocitrate <=> cis-Aconitate + H2O (R01900, EC 4.2.1.3). Catalysed by aconitate hydratase: I6I12_06585.
  cis-Aconitate => Citrate. Citrate <=> cis-Aconitate + H2O (R01325, EC 4.2.1.3). Catalysed by aconitate hydratase: I6I12_06585.
  Formate + Tetrahydrofolate => 10-Formyltetrahydrofolate. Tetrahydrofolate + Formate + ATP <=> ADP + Orthophosphate + 10-Formyltetrahydrofolate (R00943, EC 6.3.4.3). Catalysed by formate--tetrahydrofolate ligase: I6I12_06690.
  10-Formyltetrahydrofolate => 5,10-Methenyltetrahydrofolate. 5,10-Methenyltetrahydrofolate + H2O <=> 10-Formyltetrahydrofolate + H+ (R01655, EC 3.5.4.9). Catalysed by methylenetetrahydrofolate dehydrogenase (NADP+) / methenyltetrahydrofolate cyclohydrolase: I6I12_10375.
  5,10-Methenyltetrahydrofolate => 5,10-Methylenetetrahydrofolate. 5,10-Methylenetetrahydrofolate + NADP+ <=> 5,10-Methenyltetrahydrofolate + NADPH (R01220, EC 1.5.1.5). Catalysed by methylenetetrahydrofolate dehydrogenase (NADP+) / methenyltetrahydrofolate cyclohydrolase: I6I12_10375.
  5,10-Methylenetetrahydrofolate => 5-Methyltetrahydrofolate. 5-Methyltetrahydrofolate + NAD+ <=> 5,10-Methylenetetrahydrofolate + NADH + H+ (R07168, EC 1.5.1.54). Catalysed by methylenetetrahydrofolate reductase (NADH): I6I12_01005.

[Modules complete in this genome]
  Phosphate acetyltransferase-acetate kinase pathway, acetyl-CoA => acetate (M00579)
